# SapurV1A.0521s0050 targets

Organism: Salix purpurea
Source: PlantRegMap
Method: promoter motif matches that lie in conserved elements or pass the FunTFBS conservation filter

Targets with a functional binding site (FunTFBS) (151):
SapurV1A.0001s0500, SapurV1A.0001s0830, SapurV1A.0004s0490, SapurV1A.0008s0580, SapurV1A.0008s0620, SapurV1A.0009s0880, SapurV1A.0010s0820, SapurV1A.0013s0970, SapurV1A.0015s0670, SapurV1A.0016s0760, SapurV1A.0016s1000, SapurV1A.0016s1280, SapurV1A.0017s0800, SapurV1A.0020s0580, SapurV1A.0029s0300, SapurV1A.0033s0340, SapurV1A.0042s0610, SapurV1A.0046s0380, SapurV1A.0047s0550, SapurV1A.0054s0330, SapurV1A.0057s0540, SapurV1A.0058s0010, SapurV1A.0061s0040, SapurV1A.0061s0290, SapurV1A.0061s0480,
SapurV1A.0063s0640, SapurV1A.0070s0420, SapurV1A.0072s0330, SapurV1A.0078s0490, SapurV1A.0080s0340, SapurV1A.0080s0350, SapurV1A.0081s0110, SapurV1A.0083s0060, SapurV1A.0093s0440, SapurV1A.0095s0500, SapurV1A.0105s0090, SapurV1A.0106s0150, SapurV1A.0110s0150, SapurV1A.0115s0050, SapurV1A.0115s0210, SapurV1A.0123s0470, SapurV1A.0126s0040, SapurV1A.0126s0330, SapurV1A.0128s0390, SapurV1A.0133s0110, SapurV1A.0134s0280, SapurV1A.0135s0520, SapurV1A.0166s0470, SapurV1A.0167s0280, SapurV1A.0168s0510,
SapurV1A.0168s0530, SapurV1A.0180s0040, SapurV1A.0194s0070, SapurV1A.0196s0400, SapurV1A.0200s0010, SapurV1A.0214s0300, SapurV1A.0230s0250, SapurV1A.0233s0120, SapurV1A.0242s0040, SapurV1A.0249s0020, SapurV1A.0264s0240, SapurV1A.0268s0230, SapurV1A.0281s0260, SapurV1A.0294s0020, SapurV1A.0296s0060, SapurV1A.0308s0180, SapurV1A.0312s0280, SapurV1A.0321s0090, SapurV1A.0321s0190, SapurV1A.0323s0010, SapurV1A.0332s0260, SapurV1A.0346s0110, SapurV1A.0349s0110, SapurV1A.0381s0220, SapurV1A.0389s0300,
SapurV1A.0394s0090, SapurV1A.0400s0270, SapurV1A.0403s0020, SapurV1A.0420s0190, SapurV1A.0432s0100, SapurV1A.0442s0030, SapurV1A.0468s0300, SapurV1A.0470s0240, SapurV1A.0488s0020, SapurV1A.0504s0010, SapurV1A.0509s0070, SapurV1A.0515s0060, SapurV1A.0516s0110, SapurV1A.0528s0030, SapurV1A.0533s0110, SapurV1A.0534s0040, SapurV1A.0536s0080, SapurV1A.0553s0120, SapurV1A.0554s0240, SapurV1A.0554s0250, SapurV1A.0558s0150, SapurV1A.0598s0100, SapurV1A.0601s0130, SapurV1A.0602s0030, SapurV1A.0605s0010,
SapurV1A.0609s0020, SapurV1A.0614s0030, SapurV1A.0629s0040, SapurV1A.0632s0120, SapurV1A.0643s0010, SapurV1A.0673s0140, SapurV1A.0705s0070, SapurV1A.0735s0100, SapurV1A.0779s0150, SapurV1A.0792s0020, SapurV1A.0793s0030, SapurV1A.0803s0090, SapurV1A.0835s0150, SapurV1A.0857s0010, SapurV1A.0865s0040, SapurV1A.0867s0010, SapurV1A.0867s0130, SapurV1A.0878s0100, SapurV1A.0882s0020, SapurV1A.0888s0080, SapurV1A.0905s0110, SapurV1A.0915s0070, SapurV1A.0920s0060, SapurV1A.0925s0080, SapurV1A.0939s0040,
SapurV1A.0948s0070, SapurV1A.0952s0080, SapurV1A.1069s0070, SapurV1A.1095s0080, SapurV1A.1096s0080, SapurV1A.1146s0030, SapurV1A.1200s0130, SapurV1A.1216s0030, SapurV1A.1256s0030, SapurV1A.1262s0010, SapurV1A.1276s0010, SapurV1A.1508s0050, SapurV1A.1575s0040, SapurV1A.1657s0010, SapurV1A.1840s0020, SapurV1A.1870s0030, SapurV1A.1945s0020, SapurV1A.1970s0010, SapurV1A.1980s0010, SapurV1A.2136s0050, SapurV1A.2595s0030, SapurV1A.2600s0030, SapurV1A.2866s0010, SapurV1A.3362s0010, SapurV1A.3456s0020,
SapurV1A.4647s0010

Targets with a motif in a conserved element (297):
SapurV1A.0001s0750, SapurV1A.0001s2030, SapurV1A.0002s1030, SapurV1A.0002s1180, SapurV1A.0003s0590, SapurV1A.0003s0720, SapurV1A.0003s0870, SapurV1A.0005s1100, SapurV1A.0008s0440, SapurV1A.0009s1180, SapurV1A.0010s0110, SapurV1A.0010s0790, SapurV1A.0010s0900, SapurV1A.0013s0760, SapurV1A.0017s0830, SapurV1A.0018s0190, SapurV1A.0019s1150, SapurV1A.0021s0270, SapurV1A.0024s0750, SapurV1A.0027s0390, SapurV1A.0029s0180, SapurV1A.0029s0260, SapurV1A.0032s0170, SapurV1A.0035s0090, SapurV1A.0036s1000,
SapurV1A.0036s1030, SapurV1A.0036s1120, SapurV1A.0037s0050, SapurV1A.0037s0720, SapurV1A.0038s0640, SapurV1A.0039s0340, SapurV1A.0039s0360, SapurV1A.0039s0370, SapurV1A.0040s0070, SapurV1A.0040s0540, SapurV1A.0043s0220, SapurV1A.0044s0100, SapurV1A.0045s0110, SapurV1A.0047s0110, SapurV1A.0047s0360, SapurV1A.0050s0400, SapurV1A.0051s0270, SapurV1A.0052s0020, SapurV1A.0052s0080, SapurV1A.0054s0270, SapurV1A.0054s0580, SapurV1A.0055s0180, SapurV1A.0055s0380, SapurV1A.0058s0420, SapurV1A.0059s0270,
SapurV1A.0060s0280, SapurV1A.0060s0520, SapurV1A.0060s0700, SapurV1A.0063s0300, SapurV1A.0070s0200, SapurV1A.0073s0330, SapurV1A.0073s0440, SapurV1A.0077s0430, SapurV1A.0079s0160, SapurV1A.0081s0660, SapurV1A.0087s0130, SapurV1A.0087s0240, SapurV1A.0089s0500, SapurV1A.0090s0100, SapurV1A.0090s0820, SapurV1A.0092s0560, SapurV1A.0094s0240, SapurV1A.0095s0630, SapurV1A.0096s0480, SapurV1A.0103s0280, SapurV1A.0104s0150, SapurV1A.0106s0440, SapurV1A.0110s0240, SapurV1A.0111s0050, SapurV1A.0112s0110,
SapurV1A.0113s0050, SapurV1A.0113s0110, SapurV1A.0113s0160, SapurV1A.0114s0240, SapurV1A.0114s0440, SapurV1A.0115s0270, SapurV1A.0117s0210, SapurV1A.0122s0400, SapurV1A.0123s0220, SapurV1A.0124s0090, SapurV1A.0130s0210, SapurV1A.0130s0320, SapurV1A.0132s0240, SapurV1A.0133s0170, SapurV1A.0135s0330, SapurV1A.0139s0110, SapurV1A.0139s0520, SapurV1A.0142s0280, SapurV1A.0152s0550, SapurV1A.0162s0340, SapurV1A.0163s0200, SapurV1A.0166s0460, SapurV1A.0167s0180, SapurV1A.0169s0130, SapurV1A.0171s0350,
SapurV1A.0173s0280, SapurV1A.0180s0510, SapurV1A.0181s0160, SapurV1A.0182s0270, SapurV1A.0186s0520, SapurV1A.0188s0100, SapurV1A.0188s0110, SapurV1A.0188s0250, SapurV1A.0197s0160, SapurV1A.0198s0080, SapurV1A.0200s0260, SapurV1A.0206s0050, SapurV1A.0206s0420, SapurV1A.0210s0010, SapurV1A.0212s0030, SapurV1A.0216s0370, SapurV1A.0218s0010, SapurV1A.0218s0140, SapurV1A.0220s0490, SapurV1A.0223s0050, SapurV1A.0226s0290, SapurV1A.0228s0240, SapurV1A.0230s0070, SapurV1A.0230s0100, SapurV1A.0230s0340,
SapurV1A.0235s0130, SapurV1A.0240s0070, SapurV1A.0256s0150, SapurV1A.0256s0190, SapurV1A.0260s0150, SapurV1A.0264s0260, SapurV1A.0266s0460, SapurV1A.0278s0330, SapurV1A.0282s0150, SapurV1A.0284s0110, SapurV1A.0286s0170, SapurV1A.0287s0280, SapurV1A.0288s0010, SapurV1A.0288s0150, SapurV1A.0289s0180, SapurV1A.0289s0270, SapurV1A.0311s0050, SapurV1A.0311s0060, SapurV1A.0315s0070, SapurV1A.0319s0120, SapurV1A.0319s0170, SapurV1A.0321s0030, SapurV1A.0321s0180, SapurV1A.0326s0340, SapurV1A.0329s0150,
SapurV1A.0334s0020, SapurV1A.0335s0110, SapurV1A.0336s0060, SapurV1A.0336s0100, SapurV1A.0336s0110, SapurV1A.0338s0160, SapurV1A.0353s0090, SapurV1A.0353s0110, SapurV1A.0353s0120, SapurV1A.0361s0010, SapurV1A.0379s0020, SapurV1A.0392s0060, SapurV1A.0407s0110, SapurV1A.0410s0210, SapurV1A.0418s0280, SapurV1A.0420s0180, SapurV1A.0430s0140, SapurV1A.0447s0150, SapurV1A.0450s0190, SapurV1A.0474s0090, SapurV1A.0474s0260, SapurV1A.0477s0260, SapurV1A.0487s0220, SapurV1A.0511s0110, SapurV1A.0514s0100,
SapurV1A.0516s0050, SapurV1A.0516s0060, SapurV1A.0521s0140, SapurV1A.0531s0050, SapurV1A.0533s0320, SapurV1A.0537s0090, SapurV1A.0538s0160, SapurV1A.0541s0060, SapurV1A.0542s0200, SapurV1A.0554s0060, SapurV1A.0568s0020, SapurV1A.0573s0070, SapurV1A.0575s0020, SapurV1A.0580s0040, SapurV1A.0588s0050, SapurV1A.0588s0210, SapurV1A.0592s0070, SapurV1A.0604s0280, SapurV1A.0619s0110, SapurV1A.0620s0150, SapurV1A.0621s0130, SapurV1A.0623s0060, SapurV1A.0643s0060, SapurV1A.0646s0150, SapurV1A.0650s0090,
SapurV1A.0660s0170, SapurV1A.0672s0190, SapurV1A.0711s0110, SapurV1A.0719s0040, SapurV1A.0722s0110, SapurV1A.0734s0010, SapurV1A.0734s0020, SapurV1A.0736s0050, SapurV1A.0737s0060, SapurV1A.0752s0130, SapurV1A.0754s0020, SapurV1A.0756s0050, SapurV1A.0767s0040, SapurV1A.0779s0120, SapurV1A.0798s0110, SapurV1A.0820s0040, SapurV1A.0821s0150, SapurV1A.0822s0110, SapurV1A.0828s0030, SapurV1A.0828s0060, SapurV1A.0846s0210, SapurV1A.0857s0130, SapurV1A.0863s0070, SapurV1A.0878s0170, SapurV1A.0909s0130,
SapurV1A.0919s0140, SapurV1A.0928s0030, SapurV1A.0948s0020, SapurV1A.0962s0070, SapurV1A.0970s0120, SapurV1A.1067s0030, SapurV1A.1085s0050, SapurV1A.1088s0080, SapurV1A.1135s0090, SapurV1A.1182s0100, SapurV1A.1185s0070, SapurV1A.1190s0010, SapurV1A.1205s0060, SapurV1A.1219s0030, SapurV1A.1233s0040, SapurV1A.1236s0010, SapurV1A.1241s0090, SapurV1A.1310s0070, SapurV1A.1326s0050, SapurV1A.1360s0010, SapurV1A.1368s0020, SapurV1A.1370s0090, SapurV1A.1382s0050, SapurV1A.1387s0050, SapurV1A.1390s0070,
SapurV1A.1459s0050, SapurV1A.1460s0090, SapurV1A.1460s0100, SapurV1A.1463s0030, SapurV1A.1473s0020, SapurV1A.1477s0050, SapurV1A.1537s0050, SapurV1A.1557s0040, SapurV1A.1564s0060, SapurV1A.1590s0020, SapurV1A.1611s0020, SapurV1A.1617s0070, SapurV1A.1630s0010, SapurV1A.1638s0030, SapurV1A.1662s0010, SapurV1A.1693s0020, SapurV1A.1733s0020, SapurV1A.1790s0010, SapurV1A.1800s0050, SapurV1A.1801s0020, SapurV1A.1869s0030, SapurV1A.1977s0010, SapurV1A.1998s0030, SapurV1A.2075s0030, SapurV1A.2097s0020,
SapurV1A.2136s0020, SapurV1A.2175s0020, SapurV1A.2188s0040, SapurV1A.2317s0030, SapurV1A.2368s0030, SapurV1A.2368s0040, SapurV1A.2369s0050, SapurV1A.2581s0030, SapurV1A.2618s0010, SapurV1A.2632s0020, SapurV1A.2969s0010, SapurV1A.3006s0010, SapurV1A.3099s0010, SapurV1A.3199s0020, SapurV1A.3238s0010, SapurV1A.3401s0030, SapurV1A.3512s0010, SapurV1A.3675s0020, SapurV1A.3982s0010, SapurV1A.4146s0010, SapurV1A.4177s0010, SapurV1A.4215s0010
